Aromatic Compounds Degradation, B Ketoadipate pathway in Roseivirga echinicomitans KMM 6058
Subsystem of EMBL GEMs Roseivirga echinicomitans KMM 6058, a genome-scale metabolic model of Roseivirga echinicomitans KMM 6058. It holds 6 reactions and 2 genes.
The model file names no subsystems; reactions are grouped by the subsystem or pathway that their identifiers have in BiGG, VMH, KEGG or MetaCyc, so a group may be only a fragment of its pathway.

1. 3-oxoadipate enol-lactone hydrolase, EC 3.1.1.24
   H2O + 5-Oxo-4,5-dihydrofuran-2-acetate => H+ + 3-Oxoadipate  (cytosol)
   Genes: WP_068419138.1

2. 3-oxoadipate CoA-transferase, EC 2.8.3.6
   Succinyl-CoA + 3-Oxoadipate => 3-Oxoadipyl-CoA + Succinate  (cytosol)

3. VanillinNAD oxidoreductase, EC 1.2.1.67
   H2O + NAD+ + Vanillin => 2 H+ + NADH + Vanillate  (cytosol)
   Genes: WP_068418837.1

4. Vanillateoxygen oxidoreductase  demethylating, EC 1.14.13.82
   H+ + NADH + O2 + Vanillate => Formaldehyde + H2O + NAD+ + 3,4-Dihydroxybenzoate  (cytosol)

5. Protocatechuate 3 4 dioxygenase, EC 1.13.11.3
   O2 + 3,4-Dihydroxybenzoate => 2 H+ + Cis,cis-Butadiene-1,2,4-tricarboxylate  (cytosol)

6. MUCCY kt, EC 5.5.1.2
   H+ + Cis,cis-Butadiene-1,2,4-tricarboxylate => 4-Carboxymuconolactone  (cytosol)